# Ribosome - Coriobacterium glomerans
KEGG pathway cgo03010
Organism: Coriobacterium glomerans (Prokaryotes > Bacteria > Actinomycetota > Coriobacterium)
Genes are placed on KEGG's reference pathway by orthology. The organism may not use every step.
Only part of this genome's gene assignments is listed here.
Class: Genetic Information Processing > Translation

Genes
* Corgl_1370: LSU ribosomal protein L1P [K02863]
* Corgl_1329: LSU ribosomal protein L23P [K02892]
* Corgl_1320: LSU ribosomal protein L24P [K02895]
* Corgl_1055: LSU ribosomal protein L32P [K02911]
* Corgl_1306: LSU ribosomal protein L36P [K02919]
* Corgl_0842: SSU ribosomal protein S15P [K02956]
* Corgl_1316: SSU ribosomal protein S8P [K02994]
